Ligand: Ptprc
Organism: Rattus norvegicus
Protein name: Receptor-type tyrosine-protein phosphatase C

Receptors in cell-cell communication lists:
- Cd22: listed by ConnectomeDB2025; inferred from the human pair; PMID 12115612
- Mrc1: listed by ConnectomeDB2025; inferred from the human pair; PMID 27601670